Tetrahydrofolate biosynthesis in Croceibacterium salegens

Class: Cofactor biosynthesis. Proteins placed by automatic annotation (unreviewed entries).

Sub-pathway: 5,6,7,8-tetrahydrofolate from 7,8-dihydrofolate
Step 1 of 1: dihydrofolate reductase (EC 1.5.1.3). Genes: GRI89_13705 (A0A6I4T082)
  (6S)-5,6,7,8-tetrahydrofolate + NADP(+) = 7,8-dihydrofolate + NADPH + H(+) [RHEA:15009]

Not placed at a step:
Other members. Genes: folK (GRI89_09110, A0A6I4SXV9)
